A KEGG organism pathway
Organism: Marmota marmota marmota (Alpine marmot) (Eukaryotes > Animals > Mammals > Rodents)
The steps and any description are KEGG's general ones. This genome's genes are matched to them by orthology.

Interactions and regulation (reference wiring, genes placed by orthology):
  Key: -> activation, -| inhibition, => induced expression, =| repressed expression, --- binding, -+- dissociation, ..> indirect effect, -/- lost interaction, ... state change.
  Saccharin sodium anhydrous/Acesulfame potassium (NF)/Cyclamate -> the complex of Tas1r3 + Tas1r2
  the complex of Tas1r3 + Tas1r2 -> Gnat3/Gnb3/Gng13
  Gnat3/Gnb3/Gng13 -> Plcb3 group (Plcb3, Plcb2, Plcb1, 107145524 [PLCB]); Pde1a/Pde1c/Pde1b
  Plcb3 group -> D-myo-Inositol 1,4,5-trisphosphate
  D-myo-Inositol 1,4,5-trisphosphate -> Itpr3
  Sucrose/D-Fructose/D-Glucose -> the complex of Tas1r3 + Tas1r2
  D-Phenylalanine/D-Alanine/D-Serine -> the complex of Tas1r3 + Tas1r2
  Adcy4/Adcy6/Adcy8 -> 3',5'-Cyclic AMP
  3',5'-Cyclic AMP -> Prkaca/Prkacb/107135580 [PKA]
  Tas1r2 --- Tas1r3
  Calcium cation -> Trpm5
  Scn2a/Scn9a -> Calhm1
  GMP -> Grm1/Grm4; Tas1r3
  Tas1r3 -> Gnat3/Gnb3/Gng13
  IMP -> Grm1/Grm4; Tas1r3
  L-Glutamate -> Grm1/Grm4; Tas1r3
  Acetylcholine -> Chrm3
  Chrm3 -> Calhm1 (indirect effect)
  ATP -> P2rx3; P2ry1; P2ry4
  Hydrochloric acid -> Pkd2l1
  Citrate -> Pkd2l1
  (S)-Malate -> Pkd2l1
  4-Aminobutanoate -> Gabbr2/Gabbr1; Gabra5 group (Gabra5, Gabra2, Gabra4, Gabra6, Gabra1, Gabra3)
  Serotonin -> Htr1f group (Htr1f, Htr1a, Htr1d, Htr1b, Htr1e)
  Serotonin -> Htr3a/Htr3b/125617081 [HTR3] (binding/association)

Genes:
  107159114: adenosinetriphosphatase [K01509; EC 3.6.1.-]
  Chrm3 (107150312): muscarinic acetylcholine receptor M3 [K04131]
  Htr1f (107136225): 5-hydroxytryptamine receptor 1 [K04153]
  Htr1a (107139369): 5-hydroxytryptamine receptor 1 [K04153]
  Htr1d (107142143): 5-hydroxytryptamine receptor 1 [K04153]
  Htr1b (107152506): 5-hydroxytryptamine receptor 1 [K04153]
  Htr1e (107152599): 5-hydroxytryptamine receptor 1 [K04153]
  P2ry1 (107143289): P2Y purinoceptor 1 [K04270]
  P2ry4 (107155621): P2Y purinoceptor 4 [K04271]
  107135580: cAMP-dependent protein kinase catalytic subunit beta [K04345; EC 2.7.11.11]
  Prkaca (107144974): cAMP-dependent protein kinase catalytic subunit alpha [K04345; EC 2.7.11.11]
  Prkacb (107158295): cAMP-dependent protein kinase catalytic subunit beta isoform X1 [K04345; EC 2.7.11.11]
  Gng13 (107146761): guanine nucleotide-binding protein G(I)/G(S)/G(O) subunit gamma-13 [K04547]
  Grm1 (107156011): metabotropic glutamate receptor 1 [K04603]
  Grm4 (107144063): metabotropic glutamate receptor 4 [K04607]
  Gabbr2 (107147898): gamma-aminobutyric acid type B receptor subunit 2 [K04615]
  Gabbr1 (107160859): gamma-aminobutyric acid type B receptor subunit 1 isoform X1 [K04615]
  Tas1r2 (107142191): taste receptor type 1 member 2 [K04625]
  Tas1r3 (107155593): taste receptor type 1 member 3 [K04626]
  Htr3a (107145987): 5-hydroxytryptamine receptor 3A isoform X2 [K04819]
  Htr3b (107145988): 5-hydroxytryptamine receptor 3B [K04819]
  125617081: LOW QUALITY PROTEIN: 5-hydroxytryptamine receptor 3C-like [K04819]
  Scnn1a (107154970): amiloride-sensitive sodium channel subunit alpha isoform X1 [K04824]
  Scnn1b (107146863): amiloride-sensitive sodium channel subunit beta isoform X3 [K04825]
  Scnn1g (107147156): amiloride-sensitive sodium channel subunit gamma isoform X1 [K04827]
  Asic2 (107155305): acid-sensing ion channel 2 [K04828]
  Scn2a (107136702): sodium channel protein type 2 subunit alpha isoform X1 [K04834]
  Scn9a (107136703): sodium channel protein type 9 subunit alpha isoform X2 [K04841]
  Cacna1c (107154890): voltage-dependent L-type calcium channel subunit alpha-1C isoform X1 [K04850]
  Kcnk5 (107143877): potassium channel subfamily K member 5 isoform X1 [K04916]
  Hcn4 (107137580): potassium\/sodium hyperpolarization-activated cyclic nucleotide-gated channel 4 [K04957]
  Itpr3 (107143606): inositol 1,4,5-trisphosphate receptor type 3 isoform X1 [K04960]
  Trpm5 (107157059): transient receptor potential cation channel subfamily M member 5 isoform X1 [K04980]
  Pkd2l1 (107149797): polycystic kidney disease 2-like 1 protein isoform X1 [K04990]
  Gabra5 (107137756): gamma-aminobutyric acid receptor subunit alpha-5 isoform X1 [K05175]
  Gabra2 (107139030): gamma-aminobutyric acid receptor subunit alpha-2 isoform X1 [K05175]
  Gabra4 (107139031): gamma-aminobutyric acid receptor subunit alpha-4 [K05175]
  Gabra6 (107147973): gamma-aminobutyric acid receptor subunit alpha-6 [K05175]
  Gabra1 (107148162): gamma-aminobutyric acid receptor subunit alpha-1 [K05175]
  Gabra3 (107152509): gamma-aminobutyric acid receptor subunit alpha-3 [K05175]
  P2rx3 (107135377): P2X purinoceptor 3 [K05217]
  Plcb3 (107135966): 1-phosphatidylinositol 4,5-bisphosphate phosphodiesterase beta-3 isoform X1 [K05858; EC 3.1.4.11]
  Plcb2 (107138232): 1-phosphatidylinositol 4,5-bisphosphate phosphodiesterase beta-2 isoform X1 [K05858; EC 3.1.4.11]
  Plcb1 (107145453): 1-phosphatidylinositol 4,5-bisphosphate phosphodiesterase beta-1 [K05858; EC 3.1.4.11]
  107145524: 1-phosphatidylinositol 4,5-bisphosphate phosphodiesterase beta-4 isoform X3 [K05858; EC 3.1.4.11]
  Gnb3 (107154943): guanine nucleotide-binding protein G(I)/G(S)/G(T) subunit beta-3 isoform X1 [K07825]
  Adcy4 (107147463): adenylate cyclase type 4 isoform X1 [K08044; EC 4.6.1.1]
  Adcy6 (107148587): adenylate cyclase type 6 isoform X2 [K08046; EC 4.6.1.1]
  Adcy8 (107143016): adenylate cyclase type 8 isoform X1 [K08048; EC 4.6.1.1]
  107145138: taste receptor type 2 member 7-like [K08474]
  Tas2r10 (107145141): LOW QUALITY PROTEIN: taste receptor type 2 member 10 [K08474]
  107149113: taste receptor type 2 member 3-like [K08474]
  107149159: taste receptor type 2 member 143-like [K08474]
  Pde1a (107138523): dual specificity calcium/calmodulin-dependent 3',5'-cyclic nucleotide phosphodiesterase 1A isoform X2 [K13755; EC 3.1.4.17]
  Pde1c (107146155): dual specificity Calcium/calmodulin-dependent 3',5'-cyclic nucleotide phosphodiesterase 1C isoform X7 [K13755; EC 3.1.4.17]
  Pde1b (107148831): dual specificity calcium/calmodulin-dependent 3',5'-cyclic nucleotide phosphodiesterase 1B isoform X1 [K13755; EC 3.1.4.17]
  Gnat3 (107144617): guanine nucleotide-binding protein G(t) subunit alpha 3 [K19729]
  Calhm1 (107149996): calcium homeostasis modulator protein 1 [K19738]

The pathway described above: Taste transduction - Marmota marmota marmota (Alpine marmot)
KEGG pathway mmma04742
Class: Organismal Systems > Sensory system
